Isopentenyl diphosphate biosynthesis via DXP pathway in Desulfurispirillum indicum S5

Class: Isoprenoid biosynthesis. Proteins placed by automatic annotation (unreviewed entries).

Sub-pathway: isopentenyl diphosphate from 1-deoxy-D-xylulose 5-phosphate
Step 1 of 6: 1-deoxy-D-xylulose-5-phosphate reductoisomerase (EC 1.1.1.267). Genes: dxr (Selin_1763, E6W172)
  2-C-methyl-D-erythritol 4-phosphate + NADP(+) = 1-deoxy-D-xylulose 5-phosphate + NADPH + H(+) [RHEA:13717]
Step 2 of 6: 2-C-methyl-D-erythritol 4-phosphate cytidylyltransferase (EC 2.7.7.60). Genes: ispD (Selin_2507, E6W5T5)
  2-C-methyl-D-erythritol 4-phosphate + CTP + H(+) = 4-CDP-2-C-methyl-D-erythritol + diphosphate [RHEA:13429]
Step 3 of 6: 4-(cytidine 5'-diphospho)-2-C-methyl-D-erythritol kinase (EC 2.7.1.148). Genes: ispE (Selin_1323, E6W5M7)
  4-CDP-2-C-methyl-D-erythritol + ATP = 4-CDP-2-C-methyl-D-erythritol 2-phosphate + ADP + H(+) [RHEA:18437]
Step 4 of 6: 2-C-methyl-D-erythritol 2,4-cyclodiphosphate synthase (EC 4.6.1.12). Genes: ispF (Selin_1262, E6W521)
  4-CDP-2-C-methyl-D-erythritol 2-phosphate = 2-C-methyl-D-erythritol 2,4-cyclic diphosphate + CMP [RHEA:23864]
Step 5 of 6: (E)-4-hydroxy-3-methylbut-2-enyl-diphosphate synthase (flavodoxin) (EC 1.17.7.3). Genes: ispG (Selin_1350, E6W5Q4)
  (2E)-4-hydroxy-3-methylbut-2-enyl diphosphate + oxidized [flavodoxin] + H2O + 2 H(+) = 2-C-methyl-D-erythritol 2,4-cyclic diphosphate + reduced [flavodoxin] [RHEA:43604]
Step 6 of 6: 4-hydroxy-3-methylbut-2-enyl diphosphate reductase (EC 1.17.7.4). Genes: ispH (Selin_0726, E6W1T8)
  isopentenyl diphosphate + 2 oxidized [2Fe-2S]-[ferredoxin] + H2O = (2E)-4-hydroxy-3-methylbut-2-enyl diphosphate + 2 reduced [2Fe-2S]-[ferredoxin] + 2 H(+) [RHEA:24488]
  dimethylallyl diphosphate + 2 oxidized [2Fe-2S]-[ferredoxin] + H2O = (2E)-4-hydroxy-3-methylbut-2-enyl diphosphate + 2 reduced [2Fe-2S]-[ferredoxin] + 2 H(+) [RHEA:24825]
